Organism: Arabidopsis thaliana. Proteins placed by automatic annotation (unreviewed entries).

Member: protochlorophyllide reductase (EC 1.3.1.33). Genes: At1g03630 (C0Z346), POR (At1g03630, F4I2F8)
  chlorophyllide a + NADP(+) = protochlorophyllide a + NADPH + H(+) [RHEA:11132]
Member: glutamate-1-semialdehyde 2,1-aminomutase (EC 5.4.3.8). Genes: GSA1 (At5g63570, A0A1P8BGJ8)
  (S)-4-amino-5-oxopentanoate = 5-aminolevulinate [RHEA:14265]
Member: isopentenyl-diphosphate Delta-isomerase (EC 5.3.3.2). Genes: ipiAt2 (Q9M6K2), ipiAt1 (Q9M6K3), IPP2 (At3g02780, A0A1I9LM15)
  isopentenyl diphosphate = dimethylallyl diphosphate [RHEA:23284]
Member: magnesium-protoporphyrin IX monomethyl ester (oxidative) cyclase (EC 1.14.13.81). Genes: CRD1 (At3g56940, F4J0U9)
  Mg-protoporphyrin IX 13-monomethyl ester + 3 NADPH + 3 O2 + 2 H(+) = 3,8-divinyl protochlorophyllide a + 3 NADP(+) + 5 H2O [RHEA:33235]

Pathway: chlorophyll biosynthesis (porphyrin-containing compound metabolism) in Arabidopsis thaliana.
